Pathway: Glycolysis / Gluconeogenesis - Aureococcus anophagefferens
KEGG pathway aaf00010
Organism: Aureococcus anophagefferens (Eukaryotes > Protists > Stramenopiles > Pelagophytes)
Projected from a reference pathway through KEGG orthologs, so not all of it need apply to this organism.
Class: Metabolism > Carbohydrate metabolism

Glycolysis (Embden-Meyerhof pathway), glucose => pyruvate (module M00001, complete in this genome):
(1) alpha-D-Glucose => alpha-D-Glucose 6-phosphate. ATP + alpha-D-Glucose <=> ADP + alpha-D-Glucose 6-phosphate (R01786, EC 2.7.1.2). Catalysed by glucokinase: AURANDRAFT_60266, AURANDRAFT_69984.
(2) alpha-D-Glucose 6-phosphate <=> D-Fructose 6-phosphate (R13199, EC 5.3.1.9). Catalysed by glucose-6-phosphate isomerase: AURANDRAFT_52281, PGI (AURANDRAFT_69676), PGI2 (AURANDRAFT_69855).
(3) D-Fructose 6-phosphate => D-Fructose 1,6-bisphosphate. ATP + D-Fructose 6-phosphate <=> ADP + D-Fructose 1,6-bisphosphate (R00756, EC 2.7.1.11). Catalysed by 6-phosphofructokinase 1: AURANDRAFT_2057, AURANDRAFT_2184, AURANDRAFT_31362.
(4) D-Fructose 1,6-bisphosphate <=> Glycerone phosphate + D-Glyceraldehyde 3-phosphate (R01068, EC 4.1.2.13). Catalysed by fructose-bisphosphate aldolase, class I: FBA (AURANDRAFT_22269), FBA2 (AURANDRAFT_59514); fructose-bisphosphate aldolase, class II: FBA3 (AURANDRAFT_59795).
(5) Glycerone phosphate <=> D-Glyceraldehyde 3-phosphate. D-Glyceraldehyde 3-phosphate <=> Glycerone phosphate (R01015, EC 5.3.1.1). Catalysed by triosephosphate isomerase (TIM): TPI4 (AURANDRAFT_59038), TPI6 (AURANDRAFT_70459), TPI5 (AURANDRAFT_72255).
(6) D-Glyceraldehyde 3-phosphate <=> 3-Phospho-D-glyceroyl phosphate. D-Glyceraldehyde 3-phosphate + Orthophosphate + NAD+ <=> 3-Phospho-D-glyceroyl phosphate + NADH + H+ (R01061, EC 1.2.1.12). Catalysed by glyceraldehyde 3-phosphate dehydrogenase (phosphorylating): AURANDRAFT_36610, AURANDRAFT_70352.
(7) 3-Phospho-D-glyceroyl phosphate <=> 3-Phospho-D-glycerate. ATP + 3-Phospho-D-glycerate <=> ADP + 3-Phospho-D-glyceroyl phosphate (R01512, EC 2.7.2.3). Catalysed by phosphoglycerate kinase: PGK1 (AURANDRAFT_58861), AURANDRAFT_71305.
(8) 3-Phospho-D-glycerate <=> 2-Phospho-D-glycerate. 2-Phospho-D-glycerate <=> 3-Phospho-D-glycerate (R01518, EC 5.4.2.11). Catalysed by 2,3-bisphosphoglycerate-dependent phosphoglycerate mutase: AURANDRAFT_14005, AURANDRAFT_14644, AURANDRAFT_34294, AURANDRAFT_34298, AURANDRAFT_36514, AURANDRAFT_5596, AURANDRAFT_5637, AURANDRAFT_5727, AURANDRAFT_59202.
(9) 2-Phospho-D-glycerate <=> Phosphoenolpyruvate. 2-Phospho-D-glycerate <=> Phosphoenolpyruvate + H2O (R00658, EC 4.2.1.11). Catalysed by enolase 1/2/3: AURANDRAFT_11394, AURANDRAFT_18785, AURANDRAFT_24196.
(10) Phosphoenolpyruvate => Pyruvate. ATP + Pyruvate <=> ADP + Phosphoenolpyruvate (R00200, EC 2.7.1.40). Catalysed by pyruvate kinase: PYK2 (AURANDRAFT_24359), PYK1 (AURANDRAFT_30651), PYK6 (AURANDRAFT_31091), PYK4 (AURANDRAFT_63943).

Pyruvate oxidation, pyruvate => acetyl-CoA (module M00307, complete in this genome):
(1) Pyruvate + Thiamin diphosphate => 2-(alpha-Hydroxyethyl)thiamine diphosphate. Pyruvate + Thiamin diphosphate <=> 2-(alpha-Hydroxyethyl)thiamine diphosphate + CO2 (R00014, EC 1.2.4.1). Catalysed by pyruvate dehydrogenase E1 component subunit alpha: AURANDRAFT_31937, AURANDRAFT_53060; pyruvate dehydrogenase E1 component subunit beta: AURANDRAFT_65618.
(2) 2-(alpha-Hydroxyethyl)thiamine diphosphate + Enzyme N6-(lipoyl)lysine <=> [Dihydrolipoyllysine-residue acetyltransferase] S-acetyldihydrolipoyllysine + Thiamin diphosphate (R03270, EC 1.2.4.1). Catalysed by pyruvate dehydrogenase E1 component subunit alpha: AURANDRAFT_31937, AURANDRAFT_53060; pyruvate dehydrogenase E1 component subunit beta: AURANDRAFT_65618.
(3) [Dihydrolipoyllysine-residue acetyltransferase] S-acetyldihydrolipoyllysine <=> Acetyl-CoA + Enzyme N6-(dihydrolipoyl)lysine. Acetyl-CoA + Enzyme N6-(dihydrolipoyl)lysine <=> CoA + [Dihydrolipoyllysine-residue acetyltransferase] S-acetyldihydrolipoyllysine (R02569, EC 2.3.1.12). Catalysed by pyruvate dehydrogenase E2 component (dihydrolipoyllysine-residue acetyltransferase): DLA1 (AURANDRAFT_58776).
  Alternative to steps 1-3: Pyruvate => Acetyl-CoA. Pyruvate + CoA + NAD+ <=> Acetyl-CoA + CO2 + NADH + H+ (R00209, EC 1.2.1.104). Catalysed by pyruvate dehydrogenase E1 component subunit alpha: AURANDRAFT_31937, AURANDRAFT_53060; pyruvate dehydrogenase E1 component subunit beta: AURANDRAFT_65618; dihydrolipoyl dehydrogenase: DLD1 (AURANDRAFT_25795), AURANDRAFT_26536; pyruvate dehydrogenase E2 component (dihydrolipoyllysine-residue acetyltransferase): DLA1.
(4) Enzyme N6-(dihydrolipoyl)lysine <=> Enzyme N6-(lipoyl)lysine. Enzyme N6-(dihydrolipoyl)lysine + NAD+ <=> Enzyme N6-(lipoyl)lysine + NADH + H+ (R07618, EC 1.8.1.4). Catalysed by dihydrolipoyl dehydrogenase: DLD1, AURANDRAFT_26536.

Further reactions:
  D-Fructose 1,6-bisphosphate => D-Fructose 6-phosphate. D-Fructose 1,6-bisphosphate + H2O <=> D-Fructose 6-phosphate + Orthophosphate (R00762, EC 3.1.3.11). Catalysed by fructose-1,6-bisphosphatase I: XBP2 (AURANDRAFT_28857), XBP3 (AURANDRAFT_31061), XPB1 (AURANDRAFT_77759).
  alpha-D-Glucose <=> beta-D-Glucose (R01602, EC 5.1.3.3). Catalysed by aldose 1-epimerase: AURANDRAFT_25849.
  beta-D-Glucose => beta-D-Glucose 6-phosphate. ATP + beta-D-Glucose <=> ADP + beta-D-Glucose 6-phosphate (R01600, EC 2.7.1.2). Catalysed by glucokinase: AURANDRAFT_60266, AURANDRAFT_69984.
  alpha-D-Glucose 6-phosphate <=> beta-D-Glucose 6-phosphate (R02739, EC 5.1.3.15, 5.3.1.9). Catalysed by glucose-6-phosphate 1-epimerase: AURANDRAFT_29198, AURANDRAFT_30464, AURANDRAFT_4661; glucose-6-phosphate isomerase: AURANDRAFT_52281, PGI, PGI2.
  alpha-D-Glucose 6-phosphate <=> beta-D-Fructose 6-phosphate (R02740, EC 5.3.1.9). Catalysed by glucose-6-phosphate isomerase: AURANDRAFT_52281, PGI, PGI2.
  D-Fructose 6-phosphate <=> D-Fructose 1,6-bisphosphate. Diphosphate + D-Fructose 6-phosphate <=> Orthophosphate + D-Fructose 1,6-bisphosphate (R00764, EC 2.7.1.90). Catalysed by diphosphate-dependent phosphofructokinase: AURANDRAFT_72648.
  Acetate => Acetyl-CoA. ATP + Acetate + CoA <=> AMP + Diphosphate + Acetyl-CoA (R00235, EC 6.2.1.1). Catalysed by acetyl-CoA synthetase: AURANDRAFT_52742, ACS4 (AURANDRAFT_53446).
  Acetaldehyde <=> Acetate. Acetaldehyde + NAD+ + H2O <=> Acetate + NADH + H+ (R00710, EC 1.2.1.3). Catalysed by aldehyde dehydrogenase (NAD+): ALD5 (AURANDRAFT_59565).
  Ethanol <=> Acetaldehyde. Ethanol + NADP+ <=> Acetaldehyde + NADPH + H+ (R00746, EC 1.1.1.2). Catalysed by alcohol dehydrogenase (NADP+): AURANDRAFT_13204, AURANDRAFT_21207, AURANDRAFT_27056, AURANDRAFT_30071, AURANDRAFT_33034, AURANDRAFT_4202, AURANDRAFT_4353, AURANDRAFT_59872.
  Ethanol <=> Acetaldehyde. Ethanol + NAD+ <=> Acetaldehyde + NADH + H+ (R00754, EC 1.1.1.1). Catalysed by S-(hydroxymethyl)glutathione dehydrogenase / alcohol dehydrogenase: AURANDRAFT_70084.
  D-Glucose 1-phosphate <=> alpha-D-Glucose 6-phosphate (R00959, EC 5.4.2.2). Catalysed by phosphoglucomutase: GPM (AURANDRAFT_24439), GPM2 (AURANDRAFT_25705).

Modules complete in this genome:
  Glycolysis, core module involving three-carbon compounds (M00002)
  Glycolysis (Embden-Meyerhof pathway), glucose => pyruvate (M00001)
  Pyruvate oxidation, pyruvate => acetyl-CoA (M00307)
